Protein lipoylation via exogenous pathway in Sinocyclocheilus grahami

Class: Protein modification. Proteins placed by automatic annotation (unreviewed entries).

Sub-pathway: protein N(6)-(lipoyl)lysine from lipoate
Step 2 of 2: lipoyl amidotransferase (EC 2.3.1.200). Genes: LOC107603034 (A0A672P9Y7), LOC107567789 (A0A672RTR0)
  N(6)-[(R)-lipoyl]-L-lysyl-[glycine-cleavage complex H protein] + L-lysyl-[lipoyl-carrier protein] = L-lysyl-[glycine-cleavage complex H protein] + N(6)-[(R)-lipoyl]-L-lysyl-[lipoyl-carrier protein] [RHEA:16413]
  (R)-lipoyl-5'-AMP + L-lysyl-[lipoyl-carrier protein] = N(6)-[(R)-lipoyl]-L-lysyl-[lipoyl-carrier protein] + AMP + 2 H(+) [RHEA:20473]
